L-valine biosynthesis in Blastomyces gilchristii SLH14081

Class: Amino-acid biosynthesis. Proteins placed by automatic annotation (unreviewed entries).

Sub-pathway: L-valine from pyruvate
Step 1 of 4: acetolactate synthase (EC 2.2.1.6). Genes: BDBG_07447 (A0A179UYD4)
  2 pyruvate + H(+) = (2S)-2-acetolactate + CO2 [RHEA:25249]
Step 3 of 4: dihydroxy-acid dehydratase (EC 4.2.1.9). Genes: BDBG_04633 (A0A179UME9), BDBG_05763 (A0A179UQD1)
  (2R)-2,3-dihydroxy-3-methylbutanoate = 3-methyl-2-oxobutanoate + H2O [RHEA:24809]
  (2R,3R)-2,3-dihydroxy-3-methylpentanoate = (S)-3-methyl-2-oxopentanoate + H2O [RHEA:27694]

Not placed at a step:
Other members. Genes: BDBG_02629 (A0A179UGN3), BDBG_05190 (A0A179UQC3)
